L-methionine biosynthesis via de novo pathway in Oecophyllibacter saccharovorans

Class: Amino-acid biosynthesis. Proteins placed by automatic annotation (unreviewed entries).

Sub-pathway: L-homoserine from L-aspartate
Step 1 of 3: aspartate kinase (EC 2.7.2.4). Genes: E3202_01970 (A0A506UQW6)
  L-aspartate + ATP = 4-phospho-L-aspartate + ADP [RHEA:23776]
Step 2 of 3: aspartate-semialdehyde dehydrogenase (EC 1.2.1.11). Genes: asd (E3202_04050, A0A506URV4)
  L-aspartate 4-semialdehyde + phosphate + NADP(+) = 4-phospho-L-aspartate + NADPH + H(+) [RHEA:24284]

Not placed at a step:
Other members. Genes: E3202_04530 (A0A506UKI1)
